Pathway: Two-component system - Pengzhenrongella sicca
KEGG pathway psic02020
Organism: Pengzhenrongella sicca (Prokaryotes > Bacteria > Actinomycetota > Pengzhenrongella)
The steps and any description are KEGG's general ones. This genome's genes are matched to them by orthology.
Class: Environmental Information Processing > Signal transduction

Interactions and regulation (reference wiring, genes placed by orthology)
- Key: -> activation, -| inhibition, => induced expression, =| repressed expression, --- binding, -+- dissociation, ..> indirect effect, -/- lost interaction, ... state change.
- Orthophosphate is linked to J4E96_01845 [senX3] (relation type not given)
- J4E96_01845 [senX3] -> J4E96_01850 [regX3] (phosphorylation)
- J4E96_01850 [regX3] => J4E96_12845 [ALP]; J4E96_01855 [pstS]; J4E96_01845 [senX3]
- J4E96_10025 [kdpE]/J4E96_19270 [kdpE] => kdpA; kdpB; kdpC
- J4E96_09210 [desK] -> J4E96_09215 [desR] (phosphorylation)
- CO is linked to J4E96_14960 [devS] (relation type not given)
- J4E96_14960 [devS] -> J4E96_14970 [devR] (phosphorylation)
- Nitric oxide is linked to J4E96_14960 [devS] (relation type not given)
- J4E96_04560 [mtrB] -> J4E96_04555 [mtrA] (phosphorylation)
- J4E96_04555 [mtrA] => dnaA
- J4E96_06085 [glnD] -> J4E96_06080 [glnB]
- the complex of J4E96_02325 [cheA]/J4E96_19145 [cheA] + J4E96_00180 [mcp] group (J4E96_00180 [mcp], J4E96_00210 [mcp], J4E96_02335 [mcp], J4E96_02340 [mcp], J4E96_02350 [mcp], J4E96_02355 [mcp], J4E96_03825 [mcp], J4E96_08075 [mcp], J4E96_09695 [mcp], J4E96_12095 [mcp], J4E96_16665 [mcp], J4E96_19115 [mcp], J4E96_19160 [mcp]) + J4E96_02330 [cheW]/J4E96_19120 [cheW] -> J4E96_02370 [cheY] group (J4E96_02370 [cheY], J4E96_02380 [cheY], J4E96_19140 [cheY], J4E96_19155 [cheY]); cheB/J4E96_02360 [cheB] (phosphorylation)
- cheB/J4E96_02360 [cheB] -| J4E96_00180 [mcp] group (demethylation)
- J4E96_02365 [cheR]/J4E96_19135 [cheR] -> J4E96_00180 [mcp] group (methylation)
- J4E96_06995 [vanSAc]/J4E96_09260 [vanSAc] -> J4E96_06990 [vanRAc]/J4E96_09265 [vanRAc] (phosphorylation)
- J4E96_06990 [vanRAc]/J4E96_09265 [vanRAc] => J4E96_04775 [vanX]/J4E96_04945 [vanX]/J4E96_14340 [vanX]; J4E96_04750 [vanY] group (J4E96_04750 [vanY], J4E96_06985 [vanY], J4E96_09270 [vanY], J4E96_10560 [vanY])

Genes
- J4E96_12845: alkaline phosphatase [K01077; EC 3.1.3.1]
- J4E96_01845: two-component sensor histidine kinase [K07768; EC 2.7.13.3]
- J4E96_01850: response regulator transcription factor [K07776]
- J4E96_01855: phosphate ABC transporter substrate-binding protein PstS [K02040]
- J4E96_02125: flagellin [K02406]
- J4E96_02130: flagellin [K02406]
- J4E96_02135: flagellin [K02406]
- J4E96_02120: sigma-70 family RNA polymerase sigma factor [K02405]
- J4E96_02260: MotA/TolQ/ExbB proton channel family protein [K02556]
- J4E96_10025: response regulator transcription factor [K07667]
- J4E96_19270: response regulator transcription factor [K07667]
- kdpA (J4E96_19290): potassium-transporting ATPase subunit KdpA [K01546]
- kdpB (J4E96_19285): potassium-transporting ATPase subunit KdpB [K01547; EC 7.2.2.6]
- kdpC (J4E96_19280): K(+)-transporting ATPase subunit C [K01548]
- J4E96_07165: COX15/CtaA family protein [K02259; EC 1.17.99.9]
- J4E96_15935: trypsin-like peptidase domain-containing protein [K08372; EC 3.4.21.-]
- J4E96_17870: trypsin-like peptidase domain-containing protein [K08372; EC 3.4.21.-]
- J4E96_04560: HAMP domain-containing protein [K07654; EC 2.7.13.3]
- J4E96_04555: response regulator transcription factor [K07670]
- dnaA (J4E96_00005): chromosomal replication initiator protein DnaA [K02313]
- J4E96_06995: HAMP domain-containing histidine kinase [K18351; EC 2.7.13.3]
- J4E96_09260: HAMP domain-containing histidine kinase [K18351; EC 2.7.13.3]
- J4E96_06990: response regulator transcription factor [K18352]
- J4E96_09265: response regulator transcription factor [K18352]
- J4E96_04775: dipeptidase [K08641; EC 3.4.13.22]
- J4E96_04945: dipeptidase [K08641; EC 3.4.13.22]
- J4E96_14340: D-alanyl-D-alanine carboxypeptidase family protein [K08641; EC 3.4.13.22]
- J4E96_04750: M15 family metallopeptidase [K07260; EC 3.4.17.14]
- J4E96_06985: M15 family metallopeptidase [K07260; EC 3.4.17.14]
- J4E96_09270: VanZ family protein [K07260; EC 3.4.17.14]
- J4E96_10560: M15 family metallopeptidase [K07260; EC 3.4.17.14]
- J4E96_01230: NAD-dependent malic enzyme [K00027; EC 1.1.1.38]
- J4E96_12540: NAD-dependent malic enzyme [K00027; EC 1.1.1.38]
- J4E96_03545: OFA family MFS transporter [K08177]
- frdA (J4E96_07790): fumarate reductase (quinol) flavoprotein subunit [K00244; EC 1.3.5.1]
- J4E96_07795: succinate dehydrogenase/fumarate reductase iron-sulfur subunit [K00245; EC 1.3.5.1]
- J4E96_07800: hypothetical protein [K00246]
- J4E96_07805: hypothetical protein [K00247]
- csrA (J4E96_02320): carbon storage regulator CsrA [K03563]
- J4E96_09210: sensor histidine kinase [K07778; EC 2.7.13.3]
- J4E96_09215: response regulator transcription factor [K07693]
- J4E96_14960: GAF domain-containing protein [K07682; EC 2.7.13.3]
- J4E96_14970: response regulator transcription factor [K07695]
- J4E96_02725: hypothetical protein [K02651]
- J4E96_05015: hypothetical protein [K02651]
- J4E96_14570: hypothetical protein [K02651]
- cpaB (J4E96_02685): Flp pilus assembly protein CpaB [K02279]
- J4E96_02690: AAA family ATPase [K02282]
- J4E96_01250: TadA family conjugal transfer-associated ATPase [K02283; EC 7.4.2.8]
- J4E96_02700: CpaF family protein [K02283; EC 7.4.2.8]
- J4E96_03180: CpaF family protein [K02283; EC 7.4.2.8]
- J4E96_14555: CpaF family protein [K02283; EC 7.4.2.8]
- J4E96_01255: hypothetical protein [K12510]
- J4E96_02705: type II secretion system F family protein [K12510]
- J4E96_03185: type II secretion system F family protein [K12510]
- J4E96_05005: type II secretion system F family protein [K12510]
- J4E96_14560: type II secretion system F family protein [K12510]
- J4E96_01260: type II secretion system F family protein [K12511]
- J4E96_02710: type II secretion system F family protein [K12511]
- J4E96_03190: type II secretion system F family protein [K12511]
- J4E96_05010: type II secretion system F family protein [K12511]
- J4E96_14565: hypothetical protein [K12511]
- J4E96_06085: [protein-PII] uridylyltransferase [K00990; EC 2.7.7.59]
- J4E96_06080: P-II family nitrogen regulator [K04751]
- glnA (J4E96_13615): type I glutamate--ammonia ligase [K01915; EC 6.3.1.2]
- glnA (J4E96_13645): type I glutamate--ammonia ligase [K01915; EC 6.3.1.2]
- J4E96_00845: acetyl-CoA C-acetyltransferase [K00626; EC 2.3.1.9]
- J4E96_04060: acetyl-CoA C-acetyltransferase [K00626; EC 2.3.1.9]
- J4E96_11420: prepilin-type N-terminal cleavage/methylation domain-containing protein [K02650]
- J4E96_02365: protein-glutamate O-methyltransferase CheR [K00575; EC 2.1.1.80]
- J4E96_19135: protein-glutamate O-methyltransferase CheR [K00575; EC 2.1.1.80]
- J4E96_00180: methyl-accepting chemotaxis protein [K03406]
- J4E96_00210: methyl-accepting chemotaxis protein [K03406]
- J4E96_02335: methyl-accepting chemotaxis protein [K03406]
- J4E96_02340: methyl-accepting chemotaxis protein [K03406]
- J4E96_02350: methyl-accepting chemotaxis protein [K03406]
- J4E96_02355: methyl-accepting chemotaxis protein [K03406]
- J4E96_03825: methyl-accepting chemotaxis protein [K03406]
- J4E96_08075: methyl-accepting chemotaxis protein [K03406]
- J4E96_09695: methyl-accepting chemotaxis protein [K03406]
- J4E96_12095: methyl-accepting chemotaxis protein [K03406]
- J4E96_16665: methyl-accepting chemotaxis protein [K03406]
- J4E96_19115: hypothetical protein [K03406]
- J4E96_19160: methyl-accepting chemotaxis protein [K03406]
- J4E96_02330: chemotaxis protein CheW [K03408]
- J4E96_19120: chemotaxis protein CheW [K03408]
- J4E96_02325: chemotaxis protein CheA [K03407; EC 2.7.13.3]
- J4E96_19145: chemotaxis protein CheA [K03407; EC 2.7.13.3]
- J4E96_02370: response regulator [K03413]
- J4E96_02380: response regulator [K03413]
- J4E96_19140: response regulator [K03413]
- J4E96_19155: response regulator [K03413]
- J4E96_02360: chemotaxis response regulator protein-glutamate methylesterase [K03412; EC 3.1.1.61, 3.5.1.44]
- cheB (J4E96_19125): chemotaxis-specific protein-glutamate methyltransferase CheB [K03412; EC 3.1.1.61, 3.5.1.44]
- J4E96_03620: response regulator [K11443]
- J4E96_18245: TRAP transporter substrate-binding protein [K11688]
- J4E96_18240: TRAP transporter small permease [K11689]
- J4E96_18235: TRAP transporter large permease [K11690]
- J4E96_18365: Crp/Fnr family transcriptional regulator [K10914]
- J4E96_07650: cytochrome ubiquinol oxidase subunit I [K00425; EC 7.1.1.7]
- cydB (J4E96_07645): cytochrome d ubiquinol oxidase subunit II [K00426; EC 7.1.1.7]
- J4E96_00190: low molecular weight phosphotyrosine protein phosphatase [K25307; EC 3.1.3.48]
- J4E96_17320: hypothetical protein [K25307; EC 3.1.3.48]
- wecB (J4E96_17265): UDP-N-acetylglucosamine 2-epimerase (non-hydrolyzing) [K01791; EC 5.1.3.14]
- wecC (J4E96_17305): UDP-N-acetyl-D-mannosamine dehydrogenase [K02472; EC 1.1.1.336]
